Biotin metabolism in Aeromonas bestiarum
Subsystem of Aeromonas_bestiarum_S6_bc6__testmultiplegenomes_RAST_fbamodel_SEED_model (TheMEMOLab/SalmonMicrobialGenomeAtlas_SMGA), a genome-scale metabolic model of Aeromonas bestiarum. It holds 6 reactions and 5 genes.
The model file names no subsystems; reactions are grouped by the subsystem or pathway that their identifiers have in BiGG, VMH, KEGG or MetaCyc, so a group may be only a fragment of its pathway.

reaction | equation | compartment | EC | gene rule | PMID
rxn00792_c0: Biotin:CoA ligase (AMP-forming) | ATP + BIOT -> PPi + Biotinyl-5-AMP | cytosol_0 | 6.2.1.11, 6.3.4.10, 6.3.4.11 | Aeromonas_bestiarum_S6_bc6__testmultiplegenomes.RAST.CDS.3362 | -
rxn06864_c0: Biotinyl-5'-AMP:apo-[carboxylase] ligase (AMP-forming) | Biotinyl-5-AMP + Apo-[carboxylase] <-> AMP + H+ + Holo-[carboxylase] | cytosol_0 | 6.3.4.10, 6.3.4.11, 6.3.4.15 | Aeromonas_bestiarum_S6_bc6__testmultiplegenomes.RAST.CDS.3362 | -
rxn02297_c0: 6 Carboxyhexanoyl CoA L alanine C carboxyhexanoyltransferase decarboxylating | L-Alanine + H+ + Pimeloyl-CoA -> CoA + CO2 + 8-Amino-7-oxononanoate | cytosol_0 | 2.3.1.47 | Aeromonas_bestiarum_S6_bc6__testmultiplegenomes.RAST.CDS.2204 | -
rxn02312_c0: S-Adenosyl-L-methionine:8-amino-7-oxononanoate aminotransferase | S-Adenosyl-L-methionine + 8-Amino-7-oxononanoate <-> 7-8-Diaminononanoate + S-Adenosyl-4-methylthio-2-oxobutanoate | cytosol_0 | 2.6.1.62 | Aeromonas_bestiarum_S6_bc6__testmultiplegenomes.RAST.CDS.2206 | -
rxn02277_c0: 7,8-Diaminononanoate:carbon-dioxide cyclo-ligase | ATP + CO2 + 7-8-Diaminononanoate -> ADP + Phosphate + 3 H+ + Dethiobiotin | cytosol_0 | 6.3.3.3 | Aeromonas_bestiarum_S6_bc6__testmultiplegenomes.RAST.CDS.2202 | -
rxn16573_c0: pimelyl acyl carrier protein methyl ester hydrolase | H2O + O-[S-(6-methoxycarbonylhexanoyl)pantetheine-4'-phosphoryl]-L-serine(1-) residue <-> Methanol + 7-Hydroxy-7-oxoheptanoyl-[acyl-carrier protein] | cytosol_0 | 3.1.1.85 | Aeromonas_bestiarum_S6_bc6__testmultiplegenomes.RAST.CDS.3870 | -